L-leucine biosynthesis in Collimonas arenae

Class: Amino-acid biosynthesis. Proteins placed by automatic annotation (unreviewed entries).

Sub-pathway: L-leucine from 3-methyl-2-oxobutanoate
Step 1 of 4: 2-isopropylmalate synthase (EC 2.3.3.13). Genes: leuA (LT85_3233, A0A0A1FD08), leuA (LT85_3498, A0A0A1FDR2), leuA (CAter282_2912, A0A127QKV6), leuA (CAter282_3199, A0A127QLI9)
  3-methyl-2-oxobutanoate + acetyl-CoA + H2O = (2S)-2-isopropylmalate + CoA + H(+) [RHEA:21524]
Step 2 of 4: 3-isopropylmalate dehydratase (EC 4.2.1.33). Genes: leuD (LT85_2418, A0A0A1FAJ7), leuC (LT85_2755, A0A0A1FAZ2), leuD (LT85_2753, A0A0A1FBK2), leuC (LT85_2417, A0A0A1FCR1), leuC (CAter282_2542, A0A127QJN3), leuD (CAter282_2540, A0A127QJQ0)
  (2R,3S)-3-isopropylmalate = (2S)-2-isopropylmalate [RHEA:32287]
Step 3 of 4: 3-isopropylmalate dehydrogenase (EC 1.1.1.85). Genes: leuB (LT85_2751, A0A0A1FE33), leuB (CAter282_2539, A0A127PRG6)
  (2R,3S)-3-isopropylmalate + NAD(+) = 4-methyl-2-oxopentanoate + CO2 + NADH [RHEA:32271]
Step 4 of 4: branched-chain-amino-acid transaminase (EC 2.6.1.42). Genes: ilvE (LT85_4334, A0A0A1FKP1), ilvE (CAter282_3864, A0A127QNI2)
  L-leucine + 2-oxoglutarate = 4-methyl-2-oxopentanoate + L-glutamate [RHEA:18321]
  L-isoleucine + 2-oxoglutarate = (S)-3-methyl-2-oxopentanoate + L-glutamate [RHEA:24801]
  L-valine + 2-oxoglutarate = 3-methyl-2-oxobutanoate + L-glutamate [RHEA:24813]
